Protein modification > targeting peptide maturation > mitochondrion > MPP mitochondrial signal peptidase heterodimer > subunit alpha
Oryza sativa Japonica Group, MapMan bin assignment (MapMan store resource 541)

Identifier: 18.11.2.2.1
Parent bin: Protein modification > targeting peptide maturation > mitochondrion > MPP mitochondrial signal peptidase heterodimer

Genes assigned to this bin (4):
LOC4327198, LOC4339368, LOC4324473, LOC4327300
